Organism: Homo sapiens
Category: Metabolite Pathway / Metabolic

Summary
9-MethylHexadecanoylcarnitine is an acylcarnitine. The general role of acylcarnitines is to transport acyl-groups, organic acids and fatty acids, from the cytoplasm into the mitochondria so that they can be broken down to produce energy. As part of this process, 9-methylhexadecanoic acid is first transported into the cell via the long-chain fatty acid transport protein 1 (FATP1). Once inside the cell it undergoes a reaction to form an acyl-CoA derivative called 9-methylhexadecanoyl-CoA. This reaction is facilitated by the long-chain fatty-acid CoA ligase 1 protein, which adds a CoA moiety to appropriate acyl groups. Many acyl-CoA groups will then further react with other zwitterionic compounds such as carnitine (to form acylcarnitines) and amino acids (to form acyl amides). The carnitine needed to form acylcarnitines inside the cell is transported into the cell by the organic cation/carnitine transporter 2. In forming an acylcarnitine derivative, 9-methylhexadecanoyl-CoA reacts with L-carnitine to form 9-methylhexadecanoylcarnitine. This reaction is catalyzed by carnitine O-palmitoyltransferase. This enzyme resides in the mitochondrial outer membrane. While this reaction takes place, the 9-methylhexadecanoylcarnitine is moved into the mitochondrial intermembrane space. Following the reaction, the newly synthesized acylcarnitine is transported into the mitochondrial matrix by a mitochondrial carnitine/acylcarnitine carrier protein found in the mitochondrial inner membrane. Once in the matrix, 9-methylhexadecanoylcarnitine can react with the carnitine O-palmitoyltransferase 2 enzyme found in the mitochondrial inner membrane to once again form 9-methylhexadecanoyl-CoA and L-carnitine. 9-MethylHexadecanoyl-CoA then enters into the mitochondrial beta-oxidation pathway to form aceytl-CoA. Acetyl-CoA can go on to enter the TCA cycle, or it can react with L-carnitine to form L-acetylcarnitine in a reaction catalyzed by Carnitine O-acetyltransferase. This reaction can occur in both directions, and L-acetylcarnitine and CoA can react to form acetyl-CoA and L-carnitine in certain circumstances. Finally, acetyl-CoA in the cytosol can be catalyzed by acetyl-CoA carboxylase 1 to form malonyl-CoA, which inhibits the action of carnitine O-palmitoyltransferase 1, thereby preventing 9-methylhexadecanoylcarnitine from forming and thereby preventing it from being transported into the mitochondria.

Reactions among these elements
1. Malonyl-CoA => Acetyl-CoA + Carbon dioxide; catalysed by Malonyl-CoA decarboxylase, mitochondrial (MLYCD)
2. Acetyl-CoA + L-Carnitine <=> L-Acetylcarnitine + Coenzyme A; catalysed by Carnitine O-acetyltransferase (CRAT)
3. L-Acetylcarnitine + L-Carnitine => Acetyl-CoA + Coenzyme A; catalysed by Carnitine O-acetyltransferase (CRAT)
4. Acetyl-CoA => Malonyl-CoA; catalysed by Acetyl-CoA carboxylase 1 (ACACA)

Proteins
Carnitine O-palmitoyltransferase 1, liver isoform (CPT1A, P50416); Long-chain fatty acid transport protein 1 (SLC27A1, Q6PCB7); Mitochondrial carnitine/acylcarnitine carrier protein (SLC25A20, O43772); Long-chain-fatty-acid--CoA ligase 1 (ACSL1, P33121); Acetyl-CoA carboxylase 1 (ACACA, Q13085); Malonyl-CoA decarboxylase, mitochondrial (MLYCD, O95822); Carnitine O-palmitoyltransferase 2, mitochondrial (CPT2, P23786); Carnitine O-acetyltransferase (CRAT, P43155); Transporter

Genes in the diagram
SLC22A5

Compounds and other labels in the diagram
Acetyl-CoA; Adenosine monophosphate; Adenosine triphosphate; Biotin; Carbon dioxide; Coenzyme A; Fatty Acids; L-Acetylcarnitine; L-Carnitine; Magnesium; Malonyl-CoA; Manganese; Pyrophosphate

References
PMID 1607358, PMID 8584017, PMID 14702039, PMID 12189492, PMID 7892212

Pathway: Acylcarnitine 9-MethylHexadecanoylcarnitine (SMP0123658, PW125114)